AMP biosynthesis via salvage pathway in Pseudomonas cremoricolorata

Class: Purine metabolism. Proteins placed by automatic annotation (unreviewed entries).

Sub-pathway: AMP from ADP
Step 1 of 1: adenylate kinase (EC 2.7.4.3). Genes: adk (LK03_00920, A0A089WL68)
  AMP + ATP = 2 ADP [RHEA:12973]

Sub-pathway: AMP from adenine
Step 1 of 1: adenine phosphoribosyltransferase (EC 2.4.2.7). Genes: apt (LK03_20145, A0A089WQ63)
  AMP + diphosphate = 5-phospho-alpha-D-ribose 1-diphosphate + adenine [RHEA:16609]
